Organism: Ascidiaceihabitans donghaensis. Proteins placed by automatic annotation (unreviewed entries).

Sub-pathway: alpha-ribazole from 5,6-dimethylbenzimidazole
Step 1 of 2: nicotinate-nucleotide--dimethylbenzimidazole phosphoribosyltransferase (EC 2.4.2.21). Genes: cobU (ASD8599_01427, A0A2R8BCK9)
  5,6-dimethylbenzimidazole + nicotinate beta-D-ribonucleotide = alpha-ribazole 5'-phosphate + nicotinate + H(+) [RHEA:11196]

Pathway: alpha-ribazole biosynthesis (nucleoside biosynthesis) in Ascidiaceihabitans donghaensis.
